One subsystem of Gut microbiome atlas model msp_0077, a genome-scale metabolic model of unclassified Lachnospiraceae (metagenomic species pangenome msp_0077): 7 reactions.
The model file names no subsystems; reactions are grouped by the subsystem or pathway that their identifiers have in BiGG, VMH, KEGG or MetaCyc, so a group may be only a fragment of its pathway.

- H2O + LacCer -> beta D-Galactose + Glucocerebroside in the cytosol. beta-D-Galactosyl-1,4-beta-D-glucosylceramide galactohydrolase (EC 3.2.1.23), no gene assigned.
- H2O + Glucocerebroside -> D-Glucose + Ceramide in the cytosol. D-Glucosyl-N-acylsphingosine glucohydrolase (EC 3.2.1.45), no gene assigned.
- H2O + GM4 -> Neu5Ac + Cerebroside in the cytosol. Acylneuraminyl hydrolase (EC 3.2.1.18), no gene assigned.
- H2O + Sphinganine 1-phosphate -> Phosphate + H+ + Sphinganine in the cytosol. 3-sn-phosphatidate phosphohydrolase (EC 3.1.3.4, 3.1.3.-), no gene assigned.
- H2O + Sulfatide -> Sulfate + H+ + Cerebroside in the cytosol. Sulfatide sulfohydrolase (EC 3.1.6.1, 3.1.6.8), no gene assigned.
- H2O + LacCer -> Galactose + Glucocerebroside in the cytosol. beta-D-Galactosyl-1,4-beta-D-glucosylceramide galactohydrolase (EC 3.2.1.23), no gene assigned.
- H2O + Digalactosylceramide -> Galactose + Cerebroside in the cytosol. Digalactosylceramide galactohydrolase (EC 3.2.1.22), no gene assigned.

Subsystem: Sphingolipid metabolism